A KEGG organism pathway
Organism: Luteimicrobium xylanilyticum (Prokaryotes > Bacteria > Actinomycetota > Luteimicrobium)
Genes are placed on KEGG's reference pathway by orthology. The organism may not use every step.

Reactions:
- Sphingosine 1-phosphate => Ethanolamine phosphate. Sphingosine 1-phosphate <=> Ethanolamine phosphate + Hexadecenal (R06516, EC 4.1.2.27). Catalysed by sphinganine-1-phosphate aldolase: dpl1 (KDY119_01859).
- Sphinganine 1-phosphate => Ethanolamine phosphate. Sphinganine 1-phosphate <=> Ethanolamine phosphate + Hexadecanal (R02464, EC 4.1.2.27). Catalysed by sphinganine-1-phosphate aldolase: dpl1.
- Digalactosylceramide => Galactosylceramide. Digalactosylceramide + H2O <=> Galactosylceramide + D-Galactose (R04019, EC 3.2.1.22). Catalysed by alpha-galactosidase: galA (KDY119_02479).
- Glucosylceramide => N-Acylsphingosine. Glucosylceramide + H2O <=> D-Glucose + N-Acylsphingosine (R01498, EC 3.2.1.45). Catalysed by glucosylceramidase: KDY119_03486, srfJ (KDY119_00171).
- Gangliotriaosylceramide-II3 sulfate => Lactosylceramide sulfate. Gangliotriaosylceramide-II3 sulfate + H2O <=> Lactosylceramide sulfate + N-Acetyl-D-galactosamine (R12963, EC 3.2.1.52). Catalysed by hexosaminidase: KDY119_02465, KDY119_02685, KDY119_02868.
- Globoside => alpha-D-Galactosyl-(1->4)-beta-D-galactosyl-(1->4)-beta-D-glucosyl-(1<->1)-ceramide. alpha-D-Galactosyl-(1->4)-beta-D-galactosyl-(1->4)-beta-D-glucosyl-(1<->1)-ceramide + N-Acetyl-D-galactosamine <=> Globoside + H2O (R04184, EC 3.2.1.52). Catalysed by hexosaminidase: KDY119_02465, KDY119_02685, KDY119_02868.
- alpha-D-Galactosyl-(1->4)-beta-D-galactosyl-(1->4)-beta-D-glucosyl-(1<->1)-ceramide => Lactosylceramide. alpha-D-Galactosyl-(1->4)-beta-D-galactosyl-(1->4)-beta-D-glucosyl-(1<->1)-ceramide + H2O <=> D-Galactose + Lactosylceramide (R03618, EC 3.2.1.22). Catalysed by alpha-galactosidase: galA.
- N-Acetyl-D-galactosaminyl-(N-acetylneuraminyl)-D-galactosyl-D-glucosylceramide => GM3. N-Acetyl-D-galactosaminyl-(N-acetylneuraminyl)-D-galactosyl-D-glucosylceramide + H2O <=> GM3 + N-Acetyl-D-galactosamine (R04586, EC 3.2.1.52). Catalysed by hexosaminidase: KDY119_02465, KDY119_02685, KDY119_02868.
- GA2 => Lactosylceramide. GA2 + H2O <=> Lactosylceramide + N-Acetyl-D-galactosamine (R03492, EC 3.2.1.52). Catalysed by hexosaminidase: KDY119_02465, KDY119_02685, KDY119_02868.
- D-Glucosylsphingosine => Sphingosine. D-Glucosylsphingosine + H2O <=> D-Glucose + Sphingosine (R13178, EC 3.2.1.45). Catalysed by glucosylceramidase: KDY119_03486, srfJ.

This pathway is Sphingolipid metabolism - Luteimicrobium xylanilyticum.
KEGG pathway lxl00600
Class: Metabolism > Lipid metabolism
